Coenzyme A biosynthesis in Clavibacter michiganensis subsp. michiganensis

Class: Cofactor biosynthesis. Proteins placed by automatic annotation (unreviewed entries).

Sub-pathway: CoA from (R)-pantothenate
Step 1 of 5: pantothenate kinase (EC 2.7.1.33). Genes: coaA_2 (CMMCAS07_03330, A0A251XL72)
  (R)-pantothenate + ATP = (R)-4'-phosphopantothenate + ADP + H(+) [RHEA:16373]
Step 3 of 5: phosphopantothenoylcysteine decarboxylase (EC 4.1.1.36); phosphopantothenate--cysteine ligase (CTP) (EC 6.3.2.5). Genes: coaBC_1 (CMMCAS07_11955, A0A251XIK5)
  N-[(R)-4-phosphopantothenoyl]-L-cysteine + H(+) = (R)-4'-phosphopantetheine + CO2 [RHEA:16793]
  (R)-4'-phosphopantothenate + L-cysteine + CTP = N-[(R)-4-phosphopantothenoyl]-L-cysteine + CMP + diphosphate + H(+) [RHEA:19397]
Step 4 of 5: pantetheine-phosphate adenylyltransferase (EC 2.7.7.3). Genes: coaD (CMMCAS07_13445, A0A1Y3FAT0)
  (R)-4'-phosphopantetheine + ATP + H(+) = 3'-dephospho-CoA + diphosphate [RHEA:19801]
Step 5 of 5: dephospho-CoA kinase (EC 2.7.1.24). Genes: coaE (CMMCAS07_12170, A0A251XI39)
  3'-dephospho-CoA + ATP = ADP + CoA + H(+) [RHEA:18245]
